Arginine and proline metabolism in Thermococcus gammatolerans EJ3
Subsystem of KBase model GCF_000022365.1, a genome-scale metabolic model of Thermococcus gammatolerans EJ3. It holds 11 reactions and 11 genes.
The model file names no subsystems; reactions are grouped by the subsystem or pathway that their identifiers have in BiGG, VMH, KEGG or MetaCyc, so a group may be only a fragment of its pathway.

reaction | equation | compartment | EC | gene rule | PMID
L-glutamate 5-semialdehyde dehydratase (spontaneous) | L-Glutamate5-semialdehyde -> H2O + H+ + 1-Pyrroline-5-carboxylate | cytosol | - | - | -
L-Proline:NADP+ 5-oxidoreductase | NADP + L-Proline <-> NADPH + 2 H+ + 1-Pyrroline-5-carboxylate | cytosol | 1.5.1.2 | proC | -
L-Proline:NAD+ 5-oxidoreductase | NAD + L-Proline <-> NADH + 2 H+ + 1-Pyrroline-5-carboxylate | cytosol | 1.5.1.2 | proC | -
4-Guanidinobutanamide amidohydrolase | H2O + 4-Guanidinobutanamide -> NH3 + 4-Guanidinobutanoate | cytosol | 3.5.1.4 | TGAM_RS04890 | -
L-Arginine amidinohydrolase | H2O + L-Arginine -> Ornithine + Urea | cytosol | 3.5.3.1 | TGAM_RS08485 | -
N2-Acetyl-L-ornithine amidohydrolase | H2O + N-Acetylornithine <-> Acetate + Ornithine | cytosol | 3.5.1.14, 3.5.1.16 | TGAM_RS02025 and TGAM_RS00430 and TGAM_RS03095 and TGAM_RS07985 | -
Carbamoyl-phosphate:L-ornithine carbamoyltransferase | Ornithine + Carbamoylphosphate -> Phosphate + H+ + Citrulline | cytosol | 2.1.3.3 | argF | -
L-ornithine carboxy-lyase (putrescine-forming) | Ornithine + H+ -> CO2 + Putrescine | cytosol | 4.1.1.17 | - | -
Agmatine amidinohydrolase | H2O + Agmatine -> Urea + Putrescine | cytosol | 3.5.3.11 | speB | -
Urea-1-carboxylate amidohydrolase | H2O + 3 H+ + Allophanate -> 2 CO2 + 2 NH3 | cytosol | 3.5.1.54 | TGAM_RS06000 and pxpB | -
L-Ornithine:2-oxo-acid aminotransferase | L-Glutamate + L-Glutamate5-semialdehyde -> 2-Oxoglutarate + Ornithine | cytosol | 2.6.1.13 | - | -

Genes: TGAM_RS04890, TGAM_RS08485, proC, TGAM_RS02025, TGAM_RS00430, TGAM_RS03095, TGAM_RS07985, speB, TGAM_RS06000, pxpB, argF